Organism: Halosimplex rubrum R27, genome GCF_013415885.1 (Euryarchaeota); 5 of 6 orthologous groups of one pathway present.

- GdhA, Glutamate dehydrogenase (COG0334; EC 1.4.1.2;EC 1.4.1.4): HZS55_RS04675 (WP_179910573.1, 431 aa), HZS55_RS11315 (WP_179907759.1, 418 aa), HZS55_RS11670 (WP_179907838.1, 417 aa), HZS55_RS17715 (WP_179908896.1, 432 aa)
  L-glutamate + NAD(+) + H2O = 2-oxoglutarate + NH4(+) + NADH + H(+); L-glutamate + NADP(+) + H2O = 2-oxoglutarate + NH4(+) + NADPH + H(+)
- GlnA, Glutamine synthetase (COG0174; EC 6.3.1.2): HZS55_RS02540 (WP_179910191.1, 456 aa)
  L-glutamate + NH4(+) + ATP = L-glutamine + ADP + phosphate + H(+)
- GltB1, Glutamate synthase domain 1 (COG0067; EC 1.4.1.13): HZS55_RS11310 (WP_179907757.1, 1511 aa)
  2 L-glutamate + NADP(+) = L-glutamine + 2-oxoglutarate + NADPH + H(+)
- GltB2, Glutamate synthase domain 2 (COG0069; EC 1.4.1.13): HZS55_RS11310 (WP_179907757.1, 1511 aa)
  2 L-glutamate + NADP(+) = L-glutamine + 2-oxoglutarate + NADPH + H(+)
- GltB3, Glutamate synthase domain 3 (COG0070; EC 1.4.1.13): HZS55_RS11310 (WP_179907757.1, 1511 aa)
  2 L-glutamate + NADP(+) = L-glutamine + 2-oxoglutarate + NADPH + H(+)
Not found in this genome: GltD (COG0493)

Pathway or system: Glutamine biosynthesis.
